Organism: Micromonospora jinlongensis. Proteins placed by automatic annotation (unreviewed entries).

Sub-pathway: pyridoxal 5'-phosphate from pyridoxine 5'-phosphate
Step 1 of 1: pyridoxal 5'-phosphate synthase (EC 1.4.3.5). Genes: pdxH (HNR22_004338, A0A7Y9X3K1)
  pyridoxine 5'-phosphate + O2 = pyridoxal 5'-phosphate + H2O2 [RHEA:15149]
  pyridoxamine 5'-phosphate + O2 + H2O = pyridoxal 5'-phosphate + H2O2 + NH4(+) [RHEA:15817]

Pathway: pyridoxal 5'-phosphate salvage (cofactor metabolism) in Micromonospora jinlongensis.
